Lipoprotein biosynthesis (signal peptide cleavage) in Acinetobacter populi

Class: Protein modification. Proteins placed by automatic annotation (unreviewed entries).

Other members. Genes: lspA (CAP51_13670, A0A1Z9YVU6)
